Pathway: beta-Alanine metabolism - Rhizobium rosettiformans
KEGG pathway rros00410
Organism: Rhizobium rosettiformans (Prokaryotes > Bacteria > Alphaproteobacteria > Rhizobium)
Derived from the reference map by orthology, which does not show that the pathway is active here.
Only part of this genome's gene assignments is listed here.
Class: Metabolism > Metabolism of other amino acids

[Pyrimidine degradation, uracil => beta-alanine, thymine => 3-aminoisobutanoate (module M00046, complete in this genome)]
1) Uracil <=> 5,6-Dihydrouracil. 5,6-Dihydrouracil + NAD+ <=> Uracil + NADH + H+ (R00977, EC 1.3.1.1). Catalysed by dihydropyrimidine dehydrogenase (NAD+) subunit PreT: D4A92_21290; dihydropyrimidine dehydrogenase (NAD+) subunit PreA: preA (D4A92_21295).
2) 5,6-Dihydrouracil <=> 3-Ureidopropionate. 5,6-Dihydrouracil + H2O <=> 3-Ureidopropionate (R02269, EC 3.5.2.2). Catalysed by dihydropyrimidinase: hydA (D4A92_07740), hydA (D4A92_21335).
3) 3-Ureidopropionate <=> beta-Alanine. 3-Ureidopropionate + H2O <=> beta-Alanine + CO2 + Ammonia (R00905, EC 3.5.1.6). Catalysed by beta-ureidopropionase / N-carbamoyl-L-amino-acid hydrolase: D4A92_21320.
4) New starting compound: Thymine => (R)-5,6-Dihydrothymine. (R)-5,6-Dihydrothymine + NAD+ <=> Thymine + NADH + H+ (R11026, EC 1.3.1.1). Catalysed by dihydropyrimidine dehydrogenase (NAD+) subunit PreT: D4A92_21290; dihydropyrimidine dehydrogenase (NAD+) subunit PreA: preA.
5) (R)-5,6-Dihydrothymine => (R)-3-Ureidoisobutyrate. (R)-5,6-Dihydrothymine + H2O <=> (R)-3-Ureidoisobutyrate (R03055, EC 3.5.2.2). Catalysed by dihydropyrimidinase: hydA.
6) (R)-3-Ureidoisobutyrate => (R)-3-Amino-2-methylpropanoate. (R)-3-Ureidoisobutyrate + H2O <=> (R)-3-Amino-2-methylpropanoate + CO2 + Ammonia (R04666, EC 3.5.1.6). Catalysed by beta-ureidopropionase / N-carbamoyl-L-amino-acid hydrolase: D4A92_21320.

[Further reactions]
  Propanoyl-CoA <=> Propenoyl-CoA. Electron-transferring flavoprotein + Propanoyl-CoA <=> Reduced electron-transferring flavoprotein + Propenoyl-CoA (R04432, EC 1.3.8.1). Catalysed by butyryl-CoA dehydrogenase: D4A92_03135.
  Propenoyl-CoA <=> 3-Hydroxypropionyl-CoA. 3-Hydroxypropionyl-CoA <=> Propenoyl-CoA + H2O (R03045, EC 4.2.1.17). Catalysed by enoyl-CoA hydratase: D4A92_08480; 3-hydroxyacyl-CoA dehydrogenase / enoyl-CoA hydratase / 3-hydroxybutyryl-CoA epimerase: D4A92_09185.
  3-Oxopropanoate => Acetyl-CoA. 3-Oxopropanoate + CoA + NAD+ <=> Acetyl-CoA + CO2 + NADH + H+ (R00705, EC 1.2.1.18, 1.2.1.27). Catalysed by malonate-semialdehyde dehydrogenase (acetylating) / methylmalonate-semialdehyde dehydrogenase: mmsA (D4A92_10600).
  3-Oxopropanoate => Acetyl-CoA. 3-Oxopropanoate + CoA + NADP+ <=> Acetyl-CoA + CO2 + NADPH + H+ (R00706, EC 1.2.1.18). Catalysed by malonate-semialdehyde dehydrogenase (acetylating) / methylmalonate-semialdehyde dehydrogenase: mmsA.
  3-Oxopropanoate <=> beta-Alanine. L-Alanine + 3-Oxopropanoate <=> Pyruvate + beta-Alanine (R00907, EC 2.6.1.18). Catalysed by beta-alanine--pyruvate transaminase: D4A92_20860.
  beta-Alanine <=> 3-Oxopropanoate. beta-Alanine + 2-Oxoglutarate <=> 3-Oxopropanoate + L-Glutamate (R00908, EC 2.6.1.19). Catalysed by 4-aminobutyrate aminotransferase: D4A92_03390.
  beta-Alanine => Pantothenate. ATP + (R)-Pantoate + beta-Alanine <=> AMP + Diphosphate + Pantothenate (R02473, EC 6.3.2.1). Catalysed by pantoate--beta-alanine ligase: D4A92_19105.
  Malonyl-CoA => Acetyl-CoA. Malonyl-CoA <=> Acetyl-CoA + CO2 (R00233, EC 4.1.1.9). Catalysed by malonyl-CoA decarboxylase: D4A92_22150.
  3-Aminopropanal => beta-Alanine. 3-Aminopropanal + NAD+ + H2O <=> beta-Alanine + NADH + H+ (R00904, EC 1.2.1.3). Catalysed by aldehyde dehydrogenase (NAD+): D4A92_00160, D4A92_06675.
  4-Aminobutyraldehyde => 4-Aminobutanoate. 4-Aminobutyraldehyde + NAD+ + H2O <=> 4-Aminobutanoate + NADH + H+ (R02549, EC 1.2.1.19, 1.2.1.3). Catalysed by aldehyde dehydrogenase (NAD+): D4A92_00160, D4A92_06675; aminobutyraldehyde dehydrogenase: D4A92_01600.

[Modules complete in this genome]
  Pyrimidine degradation, uracil => beta-alanine, thymine => 3-aminoisobutanoate (M00046)
